Organism: Eubucco bourcierii. Proteins placed by automatic annotation (unreviewed entries).

Sub-pathway: (R)-noradrenaline from dopamine
Step 1 of 1: dopamine beta-monooxygenase (EC 1.14.17.1). Genes: Dbh (EUBBOU_R01496, A0A7K8Y0K8)
  dopamine + 2 L-ascorbate + O2 = (R)-noradrenaline + 2 monodehydro-L-ascorbate radical + H2O [RHEA:19117]

Pathway: (R)-noradrenaline biosynthesis (catecholamine biosynthesis) in Eubucco bourcierii.
